Organism: Actinoplanes friuliensis DSM 7358. Proteins placed by automatic annotation (unreviewed entries).

Sub-pathway: dUMP from dCTP
Step 1 of 1: dCTP deaminase (dUMP-forming) (EC 3.5.4.30). Genes: dcd (AFR_00385, U5VRS6)
  dCTP + 2 H2O = dUMP + NH4(+) + diphosphate [RHEA:19205]

Sub-pathway: dUMP from dCTP (dUTP route)
Step 2 of 2: dUTP diphosphatase (EC 3.6.1.23). Genes: dut (AFR_35295, U5WBF6)
  dUTP + H2O = dUMP + diphosphate + H(+) [RHEA:10248]

Pathway: dUMP biosynthesis (pyrimidine metabolism) in Actinoplanes friuliensis DSM 7358.
